# Carbon fixation pathways in prokaryotes - Orrella dioscoreae
KEGG pathway odi00720
Organism: Orrella dioscoreae (Prokaryotes > Bacteria > Betaproteobacteria > Orrella)
Derived from the reference map by orthology, which does not show that the pathway is active here.
Class: Metabolism > Energy metabolism

Carbon fixation is an important pathway for autotrophs living in various environments. Plants and cyanobacteria fix CO2 as organic compounds using solar energy mainly by the reductive pentose phosphate cycle (also called Calvin cycle, Calvin-Benson cycle, or Calvin-Benson-Bassham cycle). There are, at least, five additional carbon fixation pathways known to exist in autotrophic bacteria and archaea, which differ in reducing compounds, energy source, and oxygen sensitivity of enzymes. (i) The reductive citric acid cycle (Arnon-Buchanan cycle) is found in microaerophiles and anaerobes, such as green sulfur bacteria. In one complete turn of this cycle, four molecules of CO2 are fixed by the enzymes that are sensitive to oxygen, resulting in the production of one molecule of oxaloacetate, which is itself an intermediate of the cycle. (ii) The reductive acetyl-CoA pathway (Wood-Ljungdahl pathway) is found in strictly anaerobic bacteria and archaea (Proteobacteria, Planctomycetes, Spirochaetes, and Euryarchaeota), some of which are methane-forming. A bifunctional enzyme, carbon monoxide dehydrogenase/acetyl-CoA synthase, catalyzes the reactions from CO2 to CO and from CO2 to a methyl group, and then to generate acetyl-CoA. (iii) The 3-hydroxypropionate bicycle is found in some green non-sulphur bacteria of the family Chloroflexaceae. In one complete turn of this bicycle, three molecules of bicarbonate are converted into one molecule of pyruvate. In addition, this bicycle provides the secondary benefit of useful intermediates for biosynthesis: acetyl-CoA, glyoxylate, and succinyl-CoA. (iv) The hydroxypropionate-hydroxybutyrate cycle is found in aerobic Crenarchaeota, Acidianus, Metallosphaera, and Sulfolobales. Some of the intermediates and the carboxylation reactions are the same as in the 3-hydroxypropionate bicycle. One complete turn of this cycle generates two molecules of acetyl-CoA, one of which is reutilized in the the cycle and the other is removed for cell material biosynthesis. (v) The dicarboxylate-hydroxybutyrate cycle was named after its intermediates: succinate (a kind of dicarboxylate) and hydroxybutyrate. This cycle has been found only in Ignicoccus hospitals, a strictly anaerobic hyperthermophilic archaea. Recent genome study suggests that this cycle may exist in Desulfurococcales (to which Ignicoccus belongs) and Thermoproteales (a taxon close to the origin of archaea). The first half of the cycle, from acetyl-CoA to succinate-CoA, corresponds to the reductive citric acid cycle and the latter half of the cycle, from succinate-CoA to two molecules of acetyl-CoA, corresponds to the hydroxypropionate-hydroxybutyrate cycle.

## Phosphate acetyltransferase-acetate kinase pathway, acetyl-CoA => acetate (module M00579, complete in this genome)
1. Acetyl-CoA <=> Acetyl phosphate. Acetyl-CoA + Orthophosphate <=> CoA + Acetyl phosphate (R00230, EC 2.3.1.8). Catalysed by phosphate acetyltransferase: ODI_R3364.
2. Acetyl phosphate <=> Acetate. ATP + Acetate <=> ADP + Acetyl phosphate (R00315, EC 2.7.2.1). Catalysed by acetate kinase: ODI_R3365.

## Reductive citrate cycle (Arnon-Buchanan cycle) (module M00173, partly present)
1. Acetyl-CoA => Pyruvate. Reaction R01196 or R10866. No gene is listed for this step.
2. Pyruvate => Phosphoenolpyruvate. ATP + Pyruvate + H2O <=> AMP + Phosphoenolpyruvate + Orthophosphate (R00199, EC 2.7.9.2). Catalysed by pyruvate, water dikinase: ODI_R2204.
3. Phosphoenolpyruvate => Oxaloacetate. Orthophosphate + Oxaloacetate <=> H2O + Phosphoenolpyruvate + CO2 (R00345, EC 4.1.1.31). Catalysed by phosphoenolpyruvate carboxylase: ODI_R0641.
4. Oxaloacetate => (S)-Malate. (S)-Malate + NAD+ <=> Oxaloacetate + NADH + H+ (R00342, EC 1.1.1.37). Catalysed by malate dehydrogenase: ODI_R2886.
5. (S)-Malate <=> Fumarate. (S)-Malate <=> Fumarate + H2O (R01082, EC 4.2.1.2). Catalysed by fumarate hydratase, class I: ODI_R1050, ODI_R3474; fumarate hydratase, class II: ODI_R3237.
6. Fumarate <=> Succinate. Quinone + Succinate <=> Hydroquinone + Fumarate (R02164, EC 1.3.5.1). Catalysed by succinate dehydrogenase flavoprotein subunit: ODI_R2882; succinate dehydrogenase iron-sulfur subunit: ODI_R2881; succinate dehydrogenase cytochrome b subunit: ODI_R2884; succinate dehydrogenase membrane anchor subunit: ODI_R2883.
7. Succinate => Succinyl-CoA. ATP + Succinate + CoA <=> ADP + Orthophosphate + Succinyl-CoA (R00405, EC 6.2.1.5). Catalysed by succinyl-CoA synthetase alpha subunit: ODI_R2004; succinyl-CoA synthetase beta subunit: ODI_R2003.
8. Succinyl-CoA => 2-Oxoglutarate. Reaction R01197. No gene is listed for this step.
9. 2-Oxoglutarate => Isocitrate. Isocitrate + NADP+ <=> 2-Oxoglutarate + CO2 + NADPH + H+ (R00267, EC 1.1.1.42). Catalysed by isocitrate dehydrogenase: ODI_R1136, ODI_R1143.
10. Isocitrate => cis-Aconitate. Isocitrate <=> cis-Aconitate + H2O (R01900, EC 4.2.1.3). Catalysed by aconitate hydratase 2 / 2-methylisocitrate dehydratase: ODI_R2894; aconitate hydratase A / 2-methylisocitrate dehydratase: ODI_R2897.
11. cis-Aconitate => Citrate. Citrate <=> cis-Aconitate + H2O (R01325, EC 4.2.1.3). Catalysed by aconitate hydratase 2 / 2-methylisocitrate dehydratase: ODI_R2894; aconitate hydratase A / 2-methylisocitrate dehydratase: ODI_R2897.
12. Citrate => (3S)-Citryl-CoA. Reaction R01322. No gene is listed for this step.
13. (3S)-Citryl-CoA => Oxaloacetate + Acetyl-CoA. Reaction R00354. No gene is listed for this step.

## Further reactions
  Acetyl-CoA => Malonyl-CoA. ATP + Acetyl-CoA + HCO3- <=> ADP + Orthophosphate + Malonyl-CoA (R00742, EC 6.4.1.2). Catalysed by acetyl-CoA carboxylase, biotin carboxylase subunit: ODI_R0688, ODI_R1644, ODI_R4037; acetyl-CoA carboxylase carboxyl transferase subunit alpha: ODI_R3054; acetyl-CoA carboxylase carboxyl transferase subunit beta: ODI_R1408; acetyl-CoA carboxylase biotin carboxyl carrier protein: ODI_R0687, ODI_R1645, ODI_R4036.
  Acetoacetyl-CoA => Acetyl-CoA. 2 Acetyl-CoA <=> CoA + Acetoacetyl-CoA (R00238, EC 2.3.1.9). Catalysed by acetyl-CoA C-acetyltransferase: ODI_R0214, ODI_R2804, ODI_R2939, ODI_R4146.
  10-Formyltetrahydrofolate => 5,10-Methenyltetrahydrofolate. 5,10-Methenyltetrahydrofolate + H2O <=> 10-Formyltetrahydrofolate + H+ (R01655, EC 3.5.4.9). Catalysed by methylenetetrahydrofolate dehydrogenase (NADP+) / methenyltetrahydrofolate cyclohydrolase: ODI_R2429.
  5,10-Methenyltetrahydrofolate => 5,10-Methylenetetrahydrofolate. 5,10-Methylenetetrahydrofolate + NADP+ <=> 5,10-Methenyltetrahydrofolate + NADPH (R01220, EC 1.5.1.5). Catalysed by methylenetetrahydrofolate dehydrogenase (NADP+) / methenyltetrahydrofolate cyclohydrolase: ODI_R2429.
  5,10-Methylenetetrahydrofolate => 5-Methyltetrahydrofolate. 5-Methyltetrahydrofolate + NAD+ <=> 5,10-Methylenetetrahydrofolate + NADH + H+ (R07168, EC 1.5.1.54). Catalysed by methylenetetrahydrofolate reductase (NADH): ODI_R2171, ODI_R4276.
  Acetate => Acetyl-CoA. ATP + Acetate + CoA <=> AMP + Diphosphate + Acetyl-CoA (R00235, EC 6.2.1.1). Catalysed by acetyl-CoA synthetase: ODI_R1455, ODI_R1475.

## Compounds on the reference map, across all species
CO2; Pyruvate; Acetyl-CoA; 2-Oxoglutarate; Acetate; Oxaloacetate; Succinate; Glyoxylate; Formate; Phosphoenolpyruvate; Malonyl-CoA; Succinyl-CoA; Propanoyl-CoA; Tetrahydrofolate; Fumarate; 5,10-Methylenetetrahydrofolate; (S)-Malate; Citrate; 3-Oxopropanoate; Acetyl phosphate; Succinate semialdehyde; 10-Formyltetrahydrofolate; CO; HCO3-; Isocitrate; Acetoacetyl-CoA; cis-Aconitate; 5-Methyltetrahydrofolate; 5,10-Methenyltetrahydrofolate; (3S)-Citryl-CoA; (S)-Methylmalonyl-CoA; Crotonoyl-CoA; Propenoyl-CoA; 4-Hydroxybutanoic acid; (3S)-Citramalyl-CoA; 3-Hydroxypropanoate; (S)-3-Hydroxybutanoyl-CoA; (R)-Methylmalonyl-CoA; L-Malyl-CoA; 3-Hydroxypropionyl-CoA; L-erythro-3-Methylmalyl-CoA; 2-Methylfumaryl-CoA; 4-Hydroxybutyryl-CoA; 3-Methylfumaryl-CoA

## Modules complete in this genome
  Phosphate acetyltransferase-acetate kinase pathway, acetyl-CoA => acetate (M00579)

## Related pathways
  Carbon fixation by Calvin cycle
